Organism: Avibacterium volantium. Proteins placed by automatic annotation (unreviewed entries).

Sub-pathway: L-asparagine from L-aspartate (ammonia route)
Step 1 of 1: aspartate--ammonia ligase (EC 6.3.1.1). Genes: asnA (NCTC3438_00231, A0A447SNQ0)
  L-aspartate + NH4(+) + ATP = L-asparagine + AMP + diphosphate + H(+) [RHEA:11372]

Pathway: L-asparagine biosynthesis (amino-acid biosynthesis) in Avibacterium volantium.
